# Pinene, camphor and geraniol degradation - Serratia surfactantfaciens
KEGG pathway ssur00907
Organism: Serratia surfactantfaciens (Prokaryotes > Bacteria > Enterobacteria > Serratia)
The steps and any description are KEGG's general ones. This genome's genes are matched to them by orthology.
Only part of this genome's gene assignments is listed here.
Class: Metabolism > Metabolism of terpenoids and polyketides

[Reactions]
- 7-Methyl-3-oxo-6-octenoyl-CoA => 5-Methylhex-4-enoyl-CoA. 7-Methyl-3-oxo-6-octenoyl-CoA + CoA <=> 5-Methylhex-4-enoyl-CoA + Acetyl-CoA (R08091, EC 2.3.1.16). Catalysed by acetyl-CoA acyltransferase: ATE40_014055, fadA (ATE40_022025).
- (2E)-5-Methylhexa-2,4-dienoyl-CoA => 3-Hydroxy-5-methylhex-4-enoyl-CoA. (2E)-5-Methylhexa-2,4-dienoyl-CoA + H2O <=> 3-Hydroxy-5-methylhex-4-enoyl-CoA (R08093, EC 4.2.1.17). Catalysed by enoyl-CoA hydratase: ATE40_012025; 3-hydroxyacyl-CoA dehydrogenase / enoyl-CoA hydratase / 3-hydroxybutyryl-CoA epimerase: ATE40_014050; 3-hydroxyacyl-CoA dehydrogenase / enoyl-CoA hydratase / 3-hydroxybutyryl-CoA epimerase / enoyl-CoA isomerase: ATE40_022030.
- 3-Hydroxy-5-methylhex-4-enoyl-CoA => 5-Methyl-3-oxo-4-hexenoyl-CoA. 3-Hydroxy-5-methylhex-4-enoyl-CoA + NAD+ <=> 5-Methyl-3-oxo-4-hexenoyl-CoA + NADH + H+ (R08094, EC 1.1.1.35). Catalysed by 3-hydroxyacyl-CoA dehydrogenase / enoyl-CoA hydratase / 3-hydroxybutyryl-CoA epimerase: ATE40_014050; 3-hydroxyacyl-CoA dehydrogenase / enoyl-CoA hydratase / 3-hydroxybutyryl-CoA epimerase / enoyl-CoA isomerase: ATE40_022030.
- 5-Methyl-3-oxo-4-hexenoyl-CoA => 3-Methylcrotonyl-CoA. 5-Methyl-3-oxo-4-hexenoyl-CoA + CoA <=> 3-Methylcrotonyl-CoA + Acetyl-CoA (R08095, EC 2.3.1.16). Catalysed by acetyl-CoA acyltransferase: ATE40_014055, fadA.
- cis-2-Methyl-5-isopropylhexa-2,5-dienoyl-CoA => 3-Hydroxy-2,6-dimethyl-5-methylene-heptanoyl-CoA. cis-2-Methyl-5-isopropylhexa-2,5-dienoyl-CoA + H2O <=> 3-Hydroxy-2,6-dimethyl-5-methylene-heptanoyl-CoA (R06411, EC 4.2.1.17). Catalysed by enoyl-CoA hydratase: ATE40_012025; 3-hydroxyacyl-CoA dehydrogenase / enoyl-CoA hydratase / 3-hydroxybutyryl-CoA epimerase: ATE40_014050; 3-hydroxyacyl-CoA dehydrogenase / enoyl-CoA hydratase / 3-hydroxybutyryl-CoA epimerase / enoyl-CoA isomerase: ATE40_022030.
- trans-2-Methyl-5-isopropylhexa-2,5-dienoyl-CoA => 3-Hydroxy-2,6-dimethyl-5-methylene-heptanoyl-CoA. trans-2-Methyl-5-isopropylhexa-2,5-dienoyl-CoA + H2O <=> 3-Hydroxy-2,6-dimethyl-5-methylene-heptanoyl-CoA (R06412, EC 4.2.1.17). Catalysed by enoyl-CoA hydratase: ATE40_012025; 3-hydroxyacyl-CoA dehydrogenase / enoyl-CoA hydratase / 3-hydroxybutyryl-CoA epimerase: ATE40_014050; 3-hydroxyacyl-CoA dehydrogenase / enoyl-CoA hydratase / 3-hydroxybutyryl-CoA epimerase / enoyl-CoA isomerase: ATE40_022030.
